Organism: Weissella diestrammenae. Proteins placed by automatic annotation (unreviewed entries).

Sub-pathway: (S)-tetrahydrodipicolinate from L-aspartate
Step 1 of 4: aspartate kinase (EC 2.7.2.4). Genes: H9L19_05810 (A0A7G9T484)
  L-aspartate + ATP = 4-phospho-L-aspartate + ADP [RHEA:23776]
Step 2 of 4: aspartate-semialdehyde dehydrogenase (EC 1.2.1.11). Genes: asd (H9L19_05845, A0A7G9T489)
  L-aspartate 4-semialdehyde + phosphate + NADP(+) = 4-phospho-L-aspartate + NADPH + H(+) [RHEA:24284]
Step 3 of 4: 4-hydroxy-tetrahydrodipicolinate synthase (EC 4.3.3.7). Genes: dapA (H9L19_05835, A0A7G9T488)
  L-aspartate 4-semialdehyde + pyruvate = (2S,4S)-4-hydroxy-2,3,4,5-tetrahydrodipicolinate + H2O + H(+) [RHEA:34171]

Sub-pathway: L-lysine from DL-2,6-diaminopimelate
Step 1 of 1: diaminopimelate decarboxylase (EC 4.1.1.20). Genes: lysA (H9L19_05820, A0A7G9T486)
  meso-2,6-diaminopimelate + H(+) = L-lysine + CO2 [RHEA:15101]

Pathway: L-lysine biosynthesis via DAP pathway (amino-acid biosynthesis) in Weissella diestrammenae.
